purine deoxyribonucleosides salvage in Roseitalea porphyridii
Subsystem of Roseitalea-porphyridii (paromita98/RECONSTRUCTION-OF-GENOME-SCALE-METABOLIC-MODEL), a genome-scale metabolic model of Roseitalea porphyridii. It holds 15 reactions and 4 genes.

1. ATP:2'-deoxy-5-hydroxymethylcytidine-5'-diphosphate phosphotransferase, EC 2.7.4.6
   ATP + 2'-Deoxy-5-hydroxymethylcytidine-5'-diphosphate <=> ADP + 2'-Deoxy-5-hydroxymethylcytidine-5'-triphosphate  (cytosol)
   Genes: NZ_CP036532_1_1356073_1356492

2. ATP:UDP phosphotransferase, EC 2.7.4.6
   ATP + UDP <=> ADP + UTP  (cytosol)
   Genes: NZ_CP036532_1_1356073_1356492

3. ATP:GDP phosphotransferase, EC 2.7.4.6
   ATP + GDP <=> ADP + GTP  (cytosol)
   Genes: NZ_CP036532_1_1356073_1356492

4. ATP:nucleoside-diphosphate phosphotransferase, EC 2.7.4.6
   ATP + NDP <=> ADP + NTP  (cytosol)
   Genes: NZ_CP036532_1_1356073_1356492

5. ATP:CDP phosphotransferase, EC 2.7.4.6
   ATP + CDP <=> ADP + CTP  (cytosol)
   Genes: NZ_CP036532_1_1356073_1356492

6. ATP:IDP phosphotransferase, EC 2.7.4.6
   ATP + IDP <=> ADP + ITP  (cytosol)
   Genes: NZ_CP036532_1_1356073_1356492

7. ATP:dAMP phosphotransferase, EC 2.7.4.3
   H+ + ATP + dAMP <=> ADP + dADP  (cytosol)
   Genes: NZ_CP036532_1_1717393_1717965

8. ATP:dADP phosphotransferase, EC 2.7.4.6
   ATP + dADP <=> ADP + dATP  (cytosol)
   Genes: NZ_CP036532_1_1356073_1356492

9. ATP:(d)GMP phosphotransferase, EC 2.7.4.8
   H+ + ATP + dGMP <=> ADP + dGDP  (cytosol)
   Genes: NZ_CP036532_1_1342878_1343513

10. ATP:dGDP phosphotransferase, EC 2.7.4.6
   ATP + dGDP <=> ADP + dGTP  (cytosol)
   Genes: NZ_CP036532_1_1356073_1356492

11. ATP:dTMP phosphotransferase, EC 2.7.4.12, 2.7.4.13, 2.7.4.9
   H+ + ATP + dTMP <=> ADP + dTDP  (cytosol)
   Genes: NZ_CP036532_1_1837467_1836829

12. ATP:dTDP phosphotransferase, EC 2.7.4.6
   ATP + dTDP <=> ADP + TTP  (cytosol)
   Genes: NZ_CP036532_1_1356073_1356492

13. ATP:dCDP phosphotransferase, EC 2.7.4.6
   ATP + dCDP <=> ADP + dCTP  (cytosol)
   Genes: NZ_CP036532_1_1356073_1356492

14. ATP:dUDP phosphotransferase, EC 2.7.4.6
   ATP + dUDP <=> ADP + dUTP  (cytosol)
   Genes: NZ_CP036532_1_1356073_1356492

15. ATP:dIDP phosphotransferase, EC 2.7.4.6
   ATP + dIDP <=> ADP + dITP  (cytosol)
   Genes: NZ_CP036532_1_1356073_1356492

Genes: NZ_CP036532_1_1356073_1356492, NZ_CP036532_1_1717393_1717965, NZ_CP036532_1_1342878_1343513, NZ_CP036532_1_1837467_1836829